L-leucine biosynthesis in Propionispira arboris

Class: Amino-acid biosynthesis. Proteins placed by automatic annotation (unreviewed entries).

Sub-pathway: L-leucine from 3-methyl-2-oxobutanoate
Step 1 of 4: 2-isopropylmalate synthase (EC 2.3.3.13). Genes: leuA (SAMN05660742_11434, A0A1H7AWR1)
  3-methyl-2-oxobutanoate + acetyl-CoA + H2O = (2S)-2-isopropylmalate + CoA + H(+) [RHEA:21524]
Step 2 of 4: 3-isopropylmalate dehydratase (EC 4.2.1.33). Genes: leuC (SAMN05660742_11123, A0A1H6ZZS6), leuD (SAMN05660742_11124, A0A1H7A4N6)
  (2R,3S)-3-isopropylmalate = (2S)-2-isopropylmalate [RHEA:32287]
Step 3 of 4: 3-isopropylmalate dehydrogenase (EC 1.1.1.85). Genes: leuB (SAMN05660742_11125, A0A1H7AAJ1)
  (2R,3S)-3-isopropylmalate + NAD(+) = 4-methyl-2-oxopentanoate + CO2 + NADH [RHEA:32271]
Step 4 of 4: branched-chain-amino-acid transaminase (EC 2.6.1.42). Genes: SAMN05660742_10615 (A0A1H6XXG4)
  L-leucine + 2-oxoglutarate = 4-methyl-2-oxopentanoate + L-glutamate [RHEA:18321]
  L-isoleucine + 2-oxoglutarate = (S)-3-methyl-2-oxopentanoate + L-glutamate [RHEA:24801]
  L-valine + 2-oxoglutarate = 3-methyl-2-oxobutanoate + L-glutamate [RHEA:24813]
